A KEGG organism pathway
Organism: Dermabacter hominis (Prokaryotes > Bacteria > Actinomycetota > Dermabacter)
The steps and any description are KEGG's general ones. This genome's genes are matched to them by orthology.

[Reactions]
  L-Leucine <=> 4-Methyl-2-oxopentanoate. L-Leucine + 2-Oxoglutarate <=> 4-Methyl-2-oxopentanoate + L-Glutamate (R01090, EC 2.6.1.42). Catalysed by branched-chain amino acid aminotransferase: CYJ49_009940.
  4-Methyl-2-oxopentanoate + Thiamin diphosphate => 3-Methyl-1-hydroxybutyl-ThPP. 4-Methyl-2-oxopentanoate + Thiamin diphosphate <=> 3-Methyl-1-hydroxybutyl-ThPP + CO2 (R07601, EC 1.2.4.4). Catalysed by 2-oxoisovalerate dehydrogenase E1 component subunit alpha: CYJ49_007490; 2-oxoisovalerate dehydrogenase E1 component subunit beta: CYJ49_007495.
  3-Methyl-1-hydroxybutyl-ThPP + Enzyme N6-(lipoyl)lysine <=> [Dihydrolipoyllysine-residue (2-methylpropanoyl)transferase] S-(3-methylbutanoyl)dihydrolipoyllysine + Thiamin diphosphate (R07602, EC 1.2.4.4). Catalysed by 2-oxoisovalerate dehydrogenase E1 component subunit alpha: CYJ49_007490; 2-oxoisovalerate dehydrogenase E1 component subunit beta: CYJ49_007495.
  [Dihydrolipoyllysine-residue (2-methylpropanoyl)transferase] S-(3-methylbutanoyl)dihydrolipoyllysine => 3-Methylbutanoyl-CoA + Enzyme N6-(dihydrolipoyl)lysine. 3-Methylbutanoyl-CoA + Enzyme N6-(dihydrolipoyl)lysine <=> CoA + [Dihydrolipoyllysine-residue (2-methylpropanoyl)transferase] S-(3-methylbutanoyl)dihydrolipoyllysine (R04097, EC 2.3.1.168). Catalysed by 2-oxoisovalerate dehydrogenase E2 component (dihydrolipoyl transacylase): CYJ49_007500.
  Enzyme N6-(dihydrolipoyl)lysine => Enzyme N6-(lipoyl)lysine. Enzyme N6-(dihydrolipoyl)lysine + NAD+ <=> Enzyme N6-(lipoyl)lysine + NADH + H+ (R07618, EC 1.8.1.4). Catalysed by dihydrolipoyl dehydrogenase: lpdA (CYJ49_000885).
  Propanoyl-CoA => (S)-Methylmalonyl-CoA. ATP + Propanoyl-CoA + HCO3- <=> ADP + Orthophosphate + (S)-Methylmalonyl-CoA (R01859, EC 6.4.1.3). Catalysed by propionyl-CoA/long-chain acyl-CoA carboxylase carboxyl transferase subunit: CYJ49_009010.
  3-Methyl-2-oxobutanoic acid + Thiamin diphosphate => 2-Methyl-1-hydroxypropyl-ThPP. 3-Methyl-2-oxobutanoic acid + Thiamin diphosphate <=> 2-Methyl-1-hydroxypropyl-ThPP + CO2 (R07599, EC 1.2.4.4). Catalysed by 2-oxoisovalerate dehydrogenase E1 component subunit alpha: CYJ49_007490; 2-oxoisovalerate dehydrogenase E1 component subunit beta: CYJ49_007495.
  2-Methyl-1-hydroxypropyl-ThPP + Enzyme N6-(lipoyl)lysine <=> [Dihydrolipoyllysine-residue (2-methylpropanoyl)transferase] S-(2-methylpropanoyl)dihydrolipoyllysine + Thiamin diphosphate (R07600, EC 1.2.4.4). Catalysed by 2-oxoisovalerate dehydrogenase E1 component subunit alpha: CYJ49_007490; 2-oxoisovalerate dehydrogenase E1 component subunit beta: CYJ49_007495.
  (S)-3-Methyl-2-oxopentanoic acid + Thiamin diphosphate => 2-Methyl-1-hydroxybutyl-ThPP. (S)-3-Methyl-2-oxopentanoic acid + Thiamin diphosphate <=> 2-Methyl-1-hydroxybutyl-ThPP + CO2 (R07603, EC 1.2.4.4). Catalysed by 2-oxoisovalerate dehydrogenase E1 component subunit alpha: CYJ49_007490; 2-oxoisovalerate dehydrogenase E1 component subunit beta: CYJ49_007495.
  Enzyme N6-(lipoyl)lysine + 2-Methyl-1-hydroxybutyl-ThPP => [Dihydrolipoyllysine-residue (2-methylpropanoyl)transferase] S-(2-methylbutanoyl)dihydrolipoyllysine + Thiamin diphosphate. 2-Methyl-1-hydroxybutyl-ThPP + Enzyme N6-(lipoyl)lysine <=> [Dihydrolipoyllysine-residue (2-methylpropanoyl)transferase] S-(2-methylbutanoyl)dihydrolipoyllysine + Thiamin diphosphate (R07604, EC 1.2.4.4). Catalysed by 2-oxoisovalerate dehydrogenase E1 component subunit alpha: CYJ49_007490; 2-oxoisovalerate dehydrogenase E1 component subunit beta: CYJ49_007495.
  [Dihydrolipoyllysine-residue (2-methylpropanoyl)transferase] S-(2-methylbutanoyl)dihydrolipoyllysine => (S)-2-Methylbutanoyl-CoA + Enzyme N6-(dihydrolipoyl)lysine. (S)-2-Methylbutanoyl-CoA + Enzyme N6-(dihydrolipoyl)lysine <=> CoA + [Dihydrolipoyllysine-residue (2-methylpropanoyl)transferase] S-(2-methylbutanoyl)dihydrolipoyllysine (R03174, EC 2.3.1.168). Catalysed by 2-oxoisovalerate dehydrogenase E2 component (dihydrolipoyl transacylase): CYJ49_007500.
  Acetyl-CoA + Acetoacetyl-CoA => (S)-3-Hydroxy-3-methylglutaryl-CoA. (S)-3-Hydroxy-3-methylglutaryl-CoA + CoA <=> Acetyl-CoA + H2O + Acetoacetyl-CoA (R01978, EC 2.3.3.10). Catalysed by hydroxymethylglutaryl-CoA synthase: CYJ49_010020.
  [Dihydrolipoyllysine-residue (2-methylpropanoyl)transferase] S-(2-methylpropanoyl)dihydrolipoyllysine => 2-Methylpropanoyl-CoA + Enzyme N6-(dihydrolipoyl)lysine. 2-Methylpropanoyl-CoA + Enzyme N6-(dihydrolipoyl)lysine <=> CoA + [Dihydrolipoyllysine-residue (2-methylpropanoyl)transferase] S-(2-methylpropanoyl)dihydrolipoyllysine (R02662, EC 2.3.1.168). Catalysed by 2-oxoisovalerate dehydrogenase E2 component (dihydrolipoyl transacylase): CYJ49_007500.
  L-Valine <=> 3-Methyl-2-oxobutanoic acid. L-Valine + 2-Oxoglutarate <=> 3-Methyl-2-oxobutanoic acid + L-Glutamate (R01214, EC 2.6.1.42). Catalysed by branched-chain amino acid aminotransferase: CYJ49_009940.
  L-Isoleucine <=> (S)-3-Methyl-2-oxopentanoic acid. L-Isoleucine + 2-Oxoglutarate <=> (S)-3-Methyl-2-oxopentanoic acid + L-Glutamate (R02199, EC 2.6.1.42). Catalysed by branched-chain amino acid aminotransferase: CYJ49_009940.

The pathway described above: Valine, leucine and isoleucine degradation - Dermabacter hominis
KEGG pathway dhm00280
Class: Metabolism > Amino acid metabolism
